Organism: Paenibacillus phyllosphaerae. Proteins placed by automatic annotation (unreviewed entries).

Sub-pathway: biotin from 7,8-diaminononanoate
Step 2 of 2: biotin synthase (EC 2.8.1.6). Genes: bioB (FHS18_002732, A0A7W5FMW6)
  (4R,5S)-dethiobiotin + (sulfur carrier)-SH + 2 reduced [2Fe-2S]-[ferredoxin] + 2 S-adenosyl-L-methionine = (sulfur carrier)-H + biotin + 2 5'-deoxyadenosine + 2 L-methionine + 2 oxidized [2Fe-2S]-[ferredoxin] [RHEA:22060]

Pathway: biotin biosynthesis (cofactor biosynthesis) in Paenibacillus phyllosphaerae.
